Aco009612 targets (part 1 of 2)
Ananas comosus, PlantRegMap

Method: promoter scan with the factor's binding motif, no further support

Genes with the motif in their promoter (4189):
Aco019770 Aco017079 Aco021233 Aco007120 Aco023290 Aco018184 Aco015729 Aco016795 Aco015619 Aco004103 Aco009497 Aco010356 Aco007797 Aco002269 Aco014213 Aco021805 Aco029280 Aco028652 Aco010303 Aco005447 Aco007093 Aco010592 Aco011669 Aco011319 Aco022562
Aco026662 Aco013657 Aco003164 Aco020916 Aco020080 Aco006922 Aco018667 Aco004787 Aco001631 Aco007185 Aco028019 Aco000675 Aco026054 Aco027706 Aco001444 Aco021798 Aco021248 Aco031174 Aco002220 Aco008269 Aco015261 Aco010949 Aco009593 Aco005826 Aco007107
Aco022774 Aco009334 Aco011939 Aco001101 Aco023399 Aco003858 Aco008883 Aco002510 Aco012442 Aco020497 Aco008835 Aco022114 Aco007138 Aco023383 Aco012344 Aco009403 Aco003989 Aco002512 Aco029038 Aco000586 Aco018237 Aco005905 Aco014697 Aco022846 Aco017944
Aco020257 Aco025565 Aco013641 Aco017775 Aco003816 Aco000652 Aco008715 Aco021929 Aco004547 Aco024976 Aco001190 Aco016510 Aco013604 Aco014080 Aco012952 Aco021816 Aco008924 Aco009098 Aco026990 Aco015720 Aco027504 Aco012806 Aco001636 Aco024706 Aco016946
Aco019957 Aco003444 Aco031509 Aco006327 Aco011292 Aco004833 Aco022188 Aco015082 Aco009485 Aco018255 Aco012674 Aco009553 Aco006425 Aco018359 Aco005485 Aco019674 Aco027265 Aco024378 Aco015001 Aco005091 Aco002814 Aco025416 Aco014823 Aco025707 Aco015335
Aco012326 Aco005642 Aco003245 Aco017730 Aco017749 Aco031233 Aco021109 Aco018867 Aco011803 Aco027477 Aco023514 Aco003380 Aco007038 Aco027259 Aco020902 Aco018653 Aco010246 Aco014611 Aco019205 Aco020042 Aco028510 Aco023018 Aco017250 Aco028590 Aco012427
Aco018671 Aco018695 Aco028002 Aco000164 Aco017225 Aco031080 Aco020639 Aco020569 Aco011673 Aco003634 Aco017814 Aco015414 Aco012765 Aco026529 Aco024023 Aco006610 Aco000666 Aco027572 Aco001347 Aco013237 Aco000419 Aco007322 Aco030527 Aco030138 Aco002523
Aco020024 Aco008411 Aco016098 Aco004626 Aco023204 Aco031506 Aco024634 Aco011861 Aco009307 Aco005430 Aco001754 Aco015717 Aco020007 Aco006241 Aco014070 Aco028124 Aco021707 Aco004090 Aco003367 Aco010437 Aco030788 Aco000264 Aco023432 Aco017583 Aco016764
Aco009922 Aco025449 Aco000051 Aco005699 Aco012787 Aco007537 Aco009374 Aco028202 Aco008200 Aco030547 Aco008887 Aco022309 Aco031540 Aco011950 Aco007682 Aco026353 Aco015761 Aco023767 Aco010000 Aco005784 Aco012509 Aco004762 Aco012197 Aco020544 Aco024051
Aco021826 Aco006133 Aco019398 Aco027892 Aco018140 Aco007076 Aco026418 Aco026715 Aco026485 Aco014487 Aco010242 Aco028333 Aco009061 Aco022741 Aco012742 Aco010102 Aco013214 Aco004600 Aco012262 Aco007703 Aco023198 Aco005706 Aco010633 Aco019065 Aco027644
Aco022419 Aco007320 Aco007904 Aco015313 Aco005063 Aco015416 Aco006889 Aco014035 Aco004627 Aco028399 Aco026472 Aco009172 Aco007706 Aco001409 Aco011685 Aco002790 Aco016719 Aco031690 Aco006633 Aco000199 Aco012815 Aco015777 Aco007560 Aco023848 Aco006489
Aco001091 Aco005131 Aco010641 Aco001041 Aco016790 Aco014705 Aco005097 Aco025013 Aco008439 Aco004904 Aco017488 Aco004913 Aco027096 Aco009548 Aco013742 Aco011674 Aco003095 Aco007385 Aco006596 Aco024466 Aco024018 Aco003694 Aco014899 Aco028557 Aco005040
Aco006868 Aco014342 Aco001170 Aco007673 Aco006216 Aco003206 Aco016878 Aco008777 Aco008984 Aco009729 Aco018547 Aco027421 Aco014891 Aco006262 Aco026657 Aco013474 Aco011013 Aco001078 Aco020510 Aco017538 Aco024268 Aco018150 Aco022629 Aco020163 Aco015682
Aco005862 Aco008650 Aco014713 Aco022427 Aco021810 Aco016245 Aco018031 Aco000546 Aco007589 Aco010003 Aco005692 Aco013593 Aco007237 Aco003698 Aco023558 Aco010226 Aco007044 Aco000355 Aco028897 Aco021178 Aco005697 Aco008678 Aco017298 Aco018832 Aco025327
Aco027895 Aco009068 Aco023735 Aco013974 Aco012357 Aco002568 Aco004171 Aco015807 Aco017512 Aco017862 Aco018537 Aco012107 Aco011242 Aco002204 Aco011970 Aco004842 Aco015889 Aco027873 Aco009606 Aco031263 Aco016682 Aco029819 Aco013416 Aco014740 Aco013029
Aco011208 Aco001065 Aco012658 Aco018286 Aco000254 Aco024348 Aco003327 Aco014214 Aco000200 Aco004567 Aco003243 Aco006648 Aco006952 Aco002914 Aco014011 Aco014085 Aco000674 Aco029298 Aco006672 Aco030087 Aco008476 Aco002255 Aco008196 Aco012414 Aco009176
Aco005148 Aco027694 Aco013489 Aco008294 Aco018988 Aco019040 Aco001769 Aco022777 Aco019698 Aco017065 Aco001120 Aco008842 Aco013719 Aco004685 Aco011738 Aco022857 Aco000194 Aco023522 Aco031765 Aco013986 Aco002336 Aco002226 Aco010842 Aco028894 Aco030383
Aco030144 Aco006315 Aco002367 Aco011998 Aco014038 Aco008085 Aco002152 Aco007619 Aco004609 Aco010632 Aco001641 Aco019387 Aco000737 Aco012250 Aco012713 Aco018051 Aco003636 Aco013365 Aco002837 Aco006326 Aco011223 Aco024831 Aco004628 Aco008819 Aco003343
Aco014983 Aco025188 Aco003524 Aco024403 Aco013857 Aco011968 Aco006844 Aco017490 Aco003884 Aco008326 Aco015791 Aco003244 Aco005694 Aco002904 Aco015532 Aco002888 Aco017273 Aco004636 Aco004507 Aco003240 Aco000526 Aco008361 Aco002055 Aco021504 Aco005893
Aco018083 Aco012514 Aco005852 Aco022553 Aco014454 Aco022971 Aco021040 Aco019791 Aco016160 Aco015053 Aco016303 Aco027724 Aco019257 Aco015498 Aco022603 Aco012629 Aco007879 Aco025686 Aco019519 Aco009184 Aco000381 Aco029887 Aco026275 Aco013690 Aco027438
Aco008755 Aco009309 Aco015544 Aco028137 Aco017789 Aco007378 Aco006442 Aco002770 Aco015919 Aco004265 Aco004786 Aco021926 Aco000405 Aco014987 Aco004644 Aco017042 Aco014483 Aco001241 Aco020217 Aco000067 Aco009809 Aco022963 Aco018004 Aco006397 Aco000130
Aco011413 Aco009518 Aco031122 Aco012875 Aco007862 Aco025172 Aco005393 Aco003945 Aco003964 Aco018770 Aco029099 Aco004394 Aco002179 Aco019877 Aco012820 Aco003495 Aco028527 Aco020692 Aco028021 Aco003693 Aco013885 Aco007489 Aco000636 Aco000872 Aco001716
Aco002933 Aco021359 Aco017185 Aco002390 Aco016277 Aco018328 Aco013829 Aco001836 Aco002954 Aco010460 Aco013945 Aco029236 Aco010483 Aco018471 Aco031117 Aco022869 Aco013617 Aco004497 Aco014195 Aco014984 Aco014207 Aco009083 Aco000321 Aco005193 Aco005899
Aco027082 Aco008689 Aco025166 Aco027549 Aco010516 Aco006294 Aco015877 Aco014711 Aco009474 Aco018613 Aco024877 Aco004074 Aco002670 Aco004085 Aco024015 Aco021184 Aco012788 Aco002423 Aco002628 Aco012227 Aco031021 Aco004694 Aco007858 Aco005287 Aco017744
Aco007130 Aco020057 Aco001509 Aco004613 Aco008443 Aco009071 Aco026589 Aco018636 Aco007099 Aco007058 Aco002638 Aco009107 Aco022844 Aco000520 Aco007063 Aco004427 Aco017376 Aco021010 Aco009165 Aco030172 Aco024006 Aco002339 Aco021984 Aco016978 Aco012770
Aco027571 Aco019604 Aco022907 Aco018543 Aco010456 Aco021054 Aco010909 Aco015990 Aco014885 Aco007341 Aco021437 Aco017941 Aco002183 Aco009790 Aco010914 Aco007168 Aco011963 Aco001852 Aco025499 Aco011110 Aco003875 Aco018738 Aco002849 Aco000003 Aco014158
Aco029502 Aco017508 Aco023883 Aco000879 Aco029624 Aco008622 Aco020734 Aco000614 Aco025262 Aco027703 Aco008781 Aco020410 Aco003850 Aco024399 Aco022397 Aco012158 Aco023136 Aco007364 Aco006147 Aco005507 Aco005280 Aco001898 Aco008658 Aco013415 Aco009385
Aco007922 Aco029278 Aco012791 Aco021690 Aco013464 Aco011793 Aco005821 Aco010275 Aco023785 Aco016422 Aco003753 Aco010602 Aco017875 Aco019579 Aco009963 Aco009096 Aco029616 Aco011027 Aco002483 Aco014794 Aco010811 Aco017257 Aco013333 Aco017047 Aco018538
Aco030784 Aco011407 Aco001702 Aco015898 Aco000313 Aco011555 Aco007594 Aco020743 Aco004405 Aco017299 Aco011725 Aco021455 Aco009595 Aco009849 Aco001917 Aco008408 Aco018631 Aco003304 Aco021271 Aco016577 Aco002260 Aco005731 Aco002991 Aco001111 Aco022867
Aco004821 Aco004128 Aco017302 Aco009876 Aco012604 Aco006834 Aco014206 Aco009689 Aco008229 Aco028867 Aco012211 Aco013268 Aco009058 Aco014010 Aco003703 Aco000353 Aco002618 Aco025747 Aco001921 Aco008363 Aco014647 Aco029662 Aco007536 Aco012601 Aco005118
Aco017828 Aco024337 Aco012093 Aco015227 Aco008237 Aco016533 Aco007544 Aco001686 Aco001303 Aco021191 Aco020553 Aco027872 Aco005623 Aco028927 Aco011176 Aco005182 Aco016651 Aco015139 Aco026772 Aco028742 Aco006356 Aco027707 Aco010671 Aco024977 Aco013954
Aco015379 Aco014650 Aco029102 Aco022405 Aco023748 Aco011134 Aco002715 Aco000843 Aco011675 Aco008990 Aco028837 Aco011507 Aco004652 Aco003262 Aco013927 Aco009814 Aco023875 Aco005240 Aco022074 Aco009734 Aco021931 Aco000018 Aco018677 Aco005939 Aco003392
Aco017649 Aco031241 Aco003581 Aco006328 Aco023104 Aco018382 Aco005107 Aco021692 Aco011323 Aco001667 Aco008156 Aco007135 Aco007354 Aco021608 Aco007837 Aco012735 Aco003115 Aco005648 Aco003387 Aco007950 Aco006227 Aco005789 Aco009921 Aco002647 Aco019191
Aco003551 Aco020133 Aco013215 Aco016863 Aco003017 Aco016404 Aco017445 Aco020988 Aco011302 Aco000592 Aco004027 Aco018791 Aco002734 Aco006609 Aco015389 Aco010109 Aco007639 Aco016740 Aco009472 Aco000984 Aco004343 Aco016910 Aco011929 Aco017628 Aco005297
Aco011204 Aco016266 Aco012642 Aco010416 Aco007705 Aco007084 Aco030335 Aco026020 Aco011802 Aco012588 Aco000441 Aco015256 Aco010515 Aco011463 Aco003446 Aco010448 Aco022034 Aco016722 Aco007851 Aco028032 Aco006417 Aco024519 Aco007916 Aco006330 Aco001569
Aco003655 Aco015814 Aco009930 Aco010213 Aco002430 Aco006405 Aco021642 Aco010218 Aco027566 Aco005404 Aco007503 Aco027165 Aco001869 Aco021405 Aco016193 Aco013733 Aco000297 Aco013930 Aco025361 Aco004154 Aco012779 Aco016200 Aco020543 Aco019200 Aco003898
Aco015821 Aco011883 Aco015305 Aco003868 Aco011563 Aco010658 Aco030691 Aco006941 Aco008521 Aco005822 Aco003910 Aco012333 Aco006204 Aco023766 Aco023308 Aco025635 Aco018903 Aco011231 Aco014159 Aco014184 Aco011554 Aco004391 Aco013328 Aco012293 Aco024410
Aco020264 Aco000488 Aco024192 Aco016807 Aco009251 Aco029257 Aco017825 Aco020010 Aco002230 Aco012597 Aco013436 Aco010970 Aco028931 Aco009507 Aco027352 Aco019296 Aco010812 Aco031679 Aco017516 Aco027399 Aco010857 Aco004468 Aco029962 Aco015165 Aco006140
Aco007665 Aco004672 Aco011057 Aco004332 Aco006457 Aco014523 Aco014088 Aco031412 Aco002511 Aco013162 Aco002620 Aco006063 Aco007996 Aco017925 Aco011886 Aco002737 Aco030903 Aco007924 Aco024760 Aco031207 Aco012226 Aco000917 Aco006711 Aco005409 Aco009094
Aco004169 Aco012990 Aco002650 Aco016931 Aco009190 Aco005861 Aco015371 Aco012005 Aco009561 Aco015048 Aco002304 Aco019196 Aco024873 Aco017323 Aco005717 Aco027010 Aco007505 Aco008897 Aco022687 Aco015074 Aco007530 Aco020891 Aco009364 Aco004113 Aco030245
Aco031424 Aco029947 Aco015513 Aco009804 Aco011102 Aco008568 Aco025659 Aco017114 Aco016600 Aco015178 Aco017387 Aco017006 Aco000883 Aco017769 Aco003137 Aco024013 Aco015775 Aco023082 Aco022167 Aco001037 Aco001746 Aco026036 Aco031543 Aco009796 Aco013559
Aco018429 Aco026245 Aco012055 Aco003193 Aco015627 Aco004617 Aco000064 Aco000995 Aco009739 Aco013299 Aco020931 Aco005021 Aco029255 Aco002455 Aco008173 Aco013748 Aco003953 Aco014518 Aco014006 Aco000897 Aco007064 Aco002861 Aco026340 Aco022859 Aco015578
Aco024996 Aco030493 Aco006737 Aco016625 Aco000008 Aco021569 Aco014498 Aco014721 Aco016289 Aco011165 Aco014742 Aco006343 Aco004504 Aco023620 Aco023127 Aco000284 Aco009005 Aco010818 Aco005766 Aco017534 Aco001830 Aco023284 Aco024390 Aco003874 Aco020511
Aco030566 Aco006021 Aco020563 Aco001928 Aco000367 Aco016483 Aco000679 Aco000465 Aco030735 Aco002197 Aco018911 Aco006058 Aco015123 Aco012099 Aco016829 Aco009966 Aco003684 Aco017808 Aco021224 Aco014272 Aco002579 Aco007897 Aco016893 Aco012624 Aco013746
Aco000741 Aco031360 Aco002840 Aco006938 Aco002464 Aco024351 Aco031823 Aco001983 Aco012106 Aco000481 Aco018297 Aco009757 Aco009434 Aco010986 Aco014121 Aco022505 Aco007083 Aco024299 Aco014394 Aco001812 Aco004847 Aco001786 Aco001724 Aco009420 Aco010494
Aco014017 Aco004271 Aco013263 Aco012177 Aco005312 Aco003225 Aco015998 Aco015395 Aco008109 Aco002876 Aco006126 Aco002686 Aco019768 Aco004281 Aco006679 Aco004099 Aco014439 Aco007624 Aco027187 Aco005056 Aco002757 Aco001143 Aco023121 Aco020023 Aco004666
Aco017243 Aco006558 Aco015687 Aco006444 Aco000692 Aco026905 Aco011349 Aco003047 Aco024647 Aco031758 Aco015374 Aco008746 Aco012117 Aco019465 Aco015612 Aco018183 Aco016476 Aco008661 Aco013942 Aco010512 Aco011181 Aco004836 Aco029478 Aco001556 Aco002766
Aco007389 Aco013542 Aco020631 Aco019851 Aco025709 Aco000223 Aco027118 Aco021163 Aco030303 Aco012609 Aco021192 Aco009336 Aco003730 Aco001758 Aco031118 Aco029534 Aco007746 Aco008524 Aco005132 Aco016747 Aco011159 Aco012400 Aco028084 Aco008164 Aco009011
Aco030966 Aco001607 Aco010169 Aco003997 Aco007670 Aco014303 Aco014873 Aco026797 Aco009003 Aco016911 Aco007701 Aco008962 Aco002867 Aco012882 Aco007409 Aco005744 Aco018531 Aco027249 Aco023652 Aco007657 Aco008368 Aco009185 Aco010174 Aco024441 Aco030500
Aco016342 Aco029367 Aco010328 Aco008049 Aco026106 Aco018870 Aco011011 Aco009807 Aco007903 Aco012252 Aco028004 Aco011592 Aco007814 Aco025685 Aco026499 Aco007753 Aco013523 Aco006991 Aco007200 Aco001849 Aco005847 Aco013727 Aco001582 Aco014167 Aco021300
Aco009545 Aco008812 Aco014973 Aco009318 Aco007597 Aco005366 Aco027004 Aco014115 Aco019541 Aco008291 Aco010759 Aco020572 Aco000876 Aco014932 Aco004318 Aco007734 Aco004556 Aco031875 Aco031480 Aco015071 Aco007821 Aco026045 Aco016000 Aco026869 Aco000720
Aco012407 Aco005211 Aco015452 Aco030983 Aco020740 Aco005207 Aco017858 Aco001709 Aco013059 Aco002972 Aco014765 Aco009327 Aco026214 Aco011256 Aco029826 Aco008583 Aco013522 Aco003951 Aco004646 Aco028035 Aco008034 Aco012491 Aco004621 Aco025282 Aco015326
Aco000025 Aco014419 Aco031189 Aco014350 Aco018924 Aco012024 Aco005481 Aco018530 Aco006813 Aco017837 Aco023852 Aco001187 Aco016853 Aco013920 Aco031379 Aco010817 Aco008991 Aco013103 Aco007964 Aco016899 Aco023542 Aco005295 Aco015258 Aco010035 Aco015125
Aco010948 Aco001234 Aco001879 Aco016744 Aco021383 Aco023390 Aco025247 Aco024998 Aco018579 Aco027366 Aco005584 Aco016386 Aco022773 Aco030670 Aco003207 Aco022480 Aco031766 Aco014170 Aco002184 Aco015660 Aco008102 Aco001359 Aco013091 Aco003732 Aco001732
Aco018030 Aco015524 Aco027409 Aco006692 Aco000700 Aco021745 Aco021177 Aco002444 Aco015884 Aco006603 Aco013071 Aco029508 Aco011470 Aco021288 Aco022592 Aco009070 Aco008179 Aco020333 Aco004342 Aco007491 Aco008738 Aco016998 Aco009528 Aco027552 Aco010737
Aco005042 Aco017979 Aco025165 Aco009585 Aco022675 Aco007467 Aco013197 Aco001889 Aco024689 Aco003797 Aco023315 Aco013192 Aco010268 Aco009157 Aco013685 Aco021134 Aco009993 Aco015637 Aco020393 Aco007304 Aco015006 Aco010628 Aco024636 Aco021708 Aco021576
Aco029630 Aco011599 Aco011890 Aco013317 Aco028509 Aco013066 Aco025227 Aco007606 Aco000102 Aco026239 Aco001609 Aco004052 Aco019041 Aco014954 Aco000522 Aco006683 Aco023175 Aco023283 Aco008592 Aco004764 Aco019789 Aco009212 Aco018996 Aco006411 Aco003359
Aco002693 Aco007929 Aco007092 Aco031878 Aco012276 Aco029898 Aco021589 Aco013825 Aco005332 Aco016161 Aco013632 Aco019824 Aco000534 Aco009266 Aco003632 Aco009169 Aco009353 Aco005915 Aco010677 Aco013122 Aco003801 Aco005988 Aco011269 Aco029670 Aco007113
Aco006634 Aco011524 Aco003313 Aco013201 Aco005360 Aco002689 Aco006407 Aco015903 Aco016321 Aco031316 Aco015283 Aco021651 Aco031353 Aco008165 Aco025701 Aco019068 Aco015521 Aco015102 Aco029434 Aco020702 Aco021370 Aco010252 Aco023407 Aco006849 Aco011958
Aco013747 Aco006240 Aco001553 Aco020112 Aco002164 Aco016163 Aco000477 Aco006469 Aco000581 Aco030009 Aco012516 Aco015424 Aco011862 Aco014182 Aco011671 Aco011493 Aco013195 Aco002905 Aco014549 Aco024705 Aco000718 Aco017648 Aco018439 Aco031891 Aco008455
Aco022878 Aco024219 Aco011689 Aco011000 Aco022630 Aco022414 Aco022554 Aco027994 Aco015434 Aco026548 Aco016813 Aco030655 Aco011888 Aco016532 Aco017191 Aco016889 Aco013638 Aco030607 Aco010559 Aco007334 Aco011698 Aco018216 Aco021653 Aco014735 Aco021565
Aco004531 Aco011460 Aco022787 Aco030227 Aco030598 Aco023950 Aco017010 Aco014850 Aco011220 Aco017312 Aco020408 Aco012219 Aco008346 Aco009235 Aco013040 Aco017540 Aco029406 Aco004492 Aco017236 Aco009315 Aco011677 Aco022644 Aco012603 Aco011067 Aco006228
Aco017414 Aco008131 Aco022513 Aco001970 Aco012527 Aco023069 Aco015474 Aco021374 Aco004158 Aco018120 Aco022142 Aco002263 Aco012329 Aco016971 Aco022160 Aco000882 Aco012955 Aco011867 Aco029455 Aco003683 Aco026684 Aco011443 Aco006273 Aco010200 Aco007913
Aco019534 Aco000023 Aco011556 Aco018379 Aco028127 Aco005496 Aco009530 Aco007747 Aco012995 Aco027443 Aco029124 Aco017262 Aco024111 Aco007774 Aco028037 Aco027922 Aco018678 Aco011114 Aco008444 Aco014204 Aco023133 Aco014659 Aco015149 Aco008486 Aco000500
Aco010643 Aco001159 Aco003741 Aco023612 Aco001844 Aco017377 Aco014134 Aco007357 Aco005568 Aco018074 Aco005586 Aco004426 Aco010875 Aco021923 Aco031048 Aco023901 Aco017934 Aco022274 Aco008817 Aco008551 Aco027977 Aco003990 Aco001453 Aco023255 Aco008236
Aco016648 Aco006720 Aco005482 Aco009929 Aco022050 Aco015748 Aco017577 Aco026369 Aco008181 Aco011354 Aco000235 Aco020386 Aco020331 Aco017768 Aco015540 Aco018271 Aco028474 Aco008270 Aco010511 Aco011755 Aco022447 Aco005423 Aco005340 Aco016650 Aco014644
Aco018214 Aco004187 Aco010097 Aco007332 Aco018675 Aco016183 Aco003532 Aco021973 Aco015935 Aco031434 Aco014113 Aco028309 Aco016332 Aco004093 Aco027142 Aco005781 Aco025315 Aco000980 Aco006987 Aco022742 Aco009060 Aco017395 Aco009049 Aco031627 Aco028699
Aco006138 Aco007324 Aco023205 Aco019836 Aco008278 Aco011596 Aco001182 Aco023225 Aco005036 Aco027717 Aco014407 Aco002405 Aco016014 Aco006818 Aco012801 Aco007961 Aco001402 Aco003993 Aco007978 Aco012743 Aco011162 Aco010320 Aco012830 Aco011538 Aco011447
Aco028916 Aco018240 Aco016997 Aco014847 Aco002368 Aco007741 Aco022267 Aco000345 Aco001865 Aco000805 Aco009890 Aco002899 Aco021767 Aco003830 Aco012655 Aco018745 Aco017580 Aco006174 Aco011402 Aco016880 Aco008513 Aco000699 Aco016678 Aco003309 Aco024737
Aco012020 Aco017739 Aco002131 Aco014066 Aco010034 Aco011586 Aco015691 Aco030421 Aco025647 Aco003096 Aco003237 Aco019757 Aco015631 Aco006706 Aco029493 Aco003352 Aco031805 Aco002907 Aco026090 Aco005859 Aco015848 Aco012892 Aco020037 Aco015770 Aco012928
Aco020039 Aco004041 Aco029310 Aco016947 Aco013569 Aco013738 Aco008494 Aco016478 Aco027861 Aco012732 Aco015893 Aco029373 Aco006156 Aco031701 Aco020805 Aco014100 Aco001527 Aco026688 Aco019643 Aco011484 Aco028596 Aco006939 Aco023124 Aco023002 Aco019435
Aco022755 Aco001469 Aco019361 Aco013130 Aco005203 Aco009384 Aco026356 Aco018768 Aco011404 Aco018105 Aco028226 Aco009141 Aco018595 Aco009194 Aco000141 Aco030282 Aco011612 Aco013935 Aco021635 Aco017077 Aco019324 Aco027359 Aco027970 Aco014889 Aco018230
Aco021125 Aco017489 Aco015555 Aco008456 Aco003800 Aco017369 Aco005660 Aco022871 Aco003833 Aco006856 Aco012656 Aco021334 Aco000302 Aco010780 Aco019793 Aco007847 Aco010596 Aco005989 Aco009381 Aco009808 Aco013124 Aco019553 Aco008080 Aco004068 Aco013429
Aco000281 Aco009802 Aco024235 Aco008043 Aco000492 Aco003148 Aco000900 Aco004921 Aco000885 Aco010177 Aco015585 Aco016290 Aco012071 Aco015734 Aco011286 Aco025251 Aco018160 Aco027022 Aco011148 Aco026070 Aco007881 Aco021741 Aco007883 Aco008234 Aco005590
Aco017276 Aco027629 Aco001656 Aco004469 Aco003071 Aco008021 Aco014199 Aco011395 Aco002843 Aco013744 Aco024982 Aco011261 Aco012119 Aco020178 Aco013618 Aco010106 Aco007650 Aco012530 Aco001222 Aco001356 Aco006790 Aco014979 Aco012035 Aco023610 Aco002314
Aco001132 Aco018577 Aco008952 Aco002711 Aco002581 Aco000814 Aco030728 Aco020183 Aco000489 Aco001544 Aco012703 Aco008787 Aco013901 Aco002239 Aco010193 Aco012616 Aco013320 Aco009195 Aco011326 Aco014009 Aco013282 Aco023557 Aco006205 Aco031156 Aco013932
Aco012465 Aco000110 Aco005365 Aco005053 Aco010664 Aco017340 Aco015803 Aco020775 Aco002155 Aco021266 Aco006864 Aco023857 Aco014586 Aco012303 Aco015726 Aco002851 Aco001401 Aco029740 Aco017806 Aco001947 Aco010313 Aco000296 Aco022305 Aco007686 Aco031719
Aco015902 Aco008381 Aco020109 Aco003035 Aco020873 Aco015226 Aco003215 Aco002384 Aco016714 Aco012512 Aco003298 Aco014831 Aco018669 Aco018597 Aco011388 Aco004956 Aco016945 Aco031639 Aco013950 Aco003880 Aco002408 Aco000255 Aco030057 Aco008301 Aco016148
Aco009236 Aco024281 Aco008576 Aco012613 Aco007439 Aco013975 Aco007478 Aco022874 Aco017068 Aco014378 Aco030544 Aco008235 Aco013585 Aco002552 Aco021081 Aco022795 Aco026893 Aco007310 Aco003695 Aco015107 Aco004096 Aco005089 Aco019050 Aco022637 Aco012521
Aco014333 Aco027294 Aco016379 Aco001004 Aco008405 Aco014050 Aco015593 Aco001982 Aco002039 Aco005867 Aco018963 Aco002564 Aco022149 Aco001855 Aco017290 Aco019302 Aco001282 Aco010799 Aco013007 Aco005001 Aco022413 Aco008362 Aco010546 Aco004800 Aco004544
Aco005593 Aco014515 Aco019421 Aco009299 Aco009253 Aco023554 Aco019081 Aco004564 Aco012320 Aco031748 Aco020909 Aco004619 Aco016839 Aco006424 Aco006581 Aco025380 Aco026277 Aco003525 Aco012937 Aco013105 Aco008338 Aco003867 Aco014840 Aco028825 Aco011033
Aco018932 Aco001326 Aco020528 Aco000185 Aco012878 Aco010906 Aco010322 Aco013944 Aco028489 Aco026741 Aco015197 Aco002077 Aco003252 Aco017337 Aco002462 Aco010569 Aco015665 Aco007027 Aco015656 Aco004215 Aco016351 Aco002489 Aco012544 Aco024055 Aco021478
Aco024640 Aco025233 Aco003430 Aco005022 Aco000363 Aco007165 Aco010104 Aco014020 Aco004020 Aco021351 Aco012505 Aco000678 Aco015040 Aco015275 Aco018701 Aco017802 Aco027067 Aco021189 Aco009410 Aco030435 Aco004798 Aco013540 Aco001417 Aco004450 Aco011873
Aco016726 Aco007358 Aco005651 Aco024721 Aco002386 Aco013435 Aco012225 Aco025050 Aco002736 Aco030107 Aco004361 Aco012199 Aco005845 Aco023089 Aco019651 Aco022302 Aco002910 Aco018316 Aco005461 Aco009469 Aco010736 Aco008479 Aco020104 Aco003578 Aco022085
